Fatty acid metabolism in Myripristis murdjan

Class: Lipid metabolism. Proteins placed by automatic annotation (unreviewed entries).

Member: palmitoyl-CoA hydrolase (EC 3.1.2.2). Genes: acot11b (A0A667W911), ACOT11 (A0A667Y3P9)
  hexadecanoyl-CoA + H2O = hexadecanoate + CoA + H(+) [RHEA:16645]
  tetradecanoyl-CoA + H2O = tetradecanoate + CoA + H(+) [RHEA:40119]
  dodecanoyl-CoA + H2O = dodecanoate + CoA + H(+) [RHEA:30135]
  butanoyl-CoA + H2O = butanoate + CoA + H(+) [RHEA:40111]
Member. Genes: acot11b (A0A667WHC4), ACOT11 (A0A667Y0T0)
  butanoyl-CoA + H2O = butanoate + CoA + H(+) [RHEA:40111]
Other members. Genes: si:ch211-212o1.2 (A0A667XT21), peds1 (A0A667Y3M1)
